Mycolic acid biosynthesis - Nocardia terpenica
KEGG pathway ntp00074
Organism: Nocardia terpenica (Prokaryotes > Bacteria > Actinomycetota > Nocardia)
Projected from a reference pathway through KEGG orthologs, so not all of it need apply to this organism.
Class: Metabolism > Lipid metabolism

Mycolic acids are alpha-alkyl, beta-hydroxy long-chain fatty acids, which are essential components of the cell walls of mycobacteria and related bacteria such as Nocardia and Rhodococcus. The structures of mycolic acids are composed of a meromycolic chain and an alpha-branch. Functional groups and carbon chain lengths vary depending on the genus, species and strain levels of bacteria. Corynebacteria also synthesize mycolic acids, called corynomycolic acids, which are shorter and less modified than mycobacterial mycolic acids. In mycobacteria, the biosynthetic pathway starts with de novo synthesis and elongation of fatty acids by FAS I and FAS II, respectively. FAS II products undergo further elongation, desaturation and modification to produce meromycolic acids, while carboxylation of very-long-chain acyl-CoA further elongated by FAS I yields carboxyacyl-CoA (alpha-branch). Mycolic beta-ketoester formed by condensation of the activated meromycolic chain and the carboxylated acyl chain, upon reduction, leads to the mature mycolate, TMM (trehalose monomycolate). Mycolyltransferase (Ag85) then catalyzes the transfer of a mycolate from TMM to the cell wall arabinogalactan and to other TMMs to form mAGP and TDM (trehalose dimycolate), respectively.

Meromycolic acid biosynthesis, initiation and elongation FAS II (KasA) (module M00885, complete in this genome):
1. Acetyl-CoA => Malonyl-CoA. ATP + Acetyl-CoA + HCO3- <=> ADP + Orthophosphate + Malonyl-CoA (R00742, EC 6.4.1.2). Catalysed by acetyl-CoA/propionyl-CoA/long-chain acyl-CoA carboxylase, biotin carboxylase, biotin carboxyl carrier protein: CRH09_06545; acetyl-CoA/propionyl-CoA carboxylase carboxyl transferase subunit: CRH09_11625.
2. Malonyl-CoA + Acyl-carrier protein => Malonyl-[acyl-carrier protein]. Malonyl-CoA + Acyl-carrier protein <=> CoA + Malonyl-[acyl-carrier protein] (R01626, EC 2.3.1.39, 2.3.1.-). Catalysed by [acyl-carrier-protein] S-malonyltransferase: CRH09_11640; fatty acid synthase, bacteria type: CRH09_08550.
3. Long-chain acyl-CoA + Malonyl-[acyl-carrier protein] => Long-chain 3-oxoacyl-[acyl-carrier protein]. Long-chain acyl-CoA + Malonyl-[acyl-carrier protein] <=> Long-chain 3-oxoacyl-[acyl-carrier protein] + CoA + CO2 (R13257, EC 2.3.1.301). Catalysed by mycobacterial beta-ketoacyl-[acyl-carrier protein] synthase III: CRH09_37520, CRH09_38000.
4. From the product of step 2: Long-chain acyl-[acyl-carrier protein] + Malonyl-[acyl-carrier protein] => Long-chain 3-oxoacyl-[acyl-carrier protein]. Long-chain acyl-[acyl-carrier protein] + Malonyl-[acyl-carrier protein] <=> Long-chain 3-oxoacyl-[acyl-carrier protein] + CO2 + Acyl-carrier protein (R13258, EC 2.3.1.293). Catalysed by meromycolic acid 3-oxoacyl-[acyl-carrier protein] synthase I: CRH09_07575, CRH09_11630, CRH09_18150.
5. Long-chain 3-oxoacyl-[acyl-carrier protein] => Long-chain (3R)-3-hydroxyacyl-[acyl-carrier protein]. Long-chain (3R)-3-hydroxyacyl-[acyl-carrier protein] + NADP+ <=> Long-chain 3-oxoacyl-[acyl-carrier protein] + NADPH + H+ (R13259, EC 1.1.1.-). Catalysed by meromycolic acid 3-oxoacyl-[acyl-carrier protein] reductase: CRH09_09460, CRH09_21615.
6. Long-chain (3R)-3-hydroxyacyl-[acyl-carrier protein] => Long-chain trans-2-enoyl-[acyl-carrier protein]. Long-chain (3R)-3-hydroxyacyl-[acyl-carrier protein] <=> Long-chain trans-2-enoyl-[acyl-carrier protein] + H2O (R13260, EC 4.2.1.-). Catalysed by meromycolic acid (3R)-3-hydroxyacyl-[acyl-carrier protein] dehydratase HadAB: CRH09_36620.
7. Long-chain trans-2-enoyl-[acyl-carrier protein] => Long-chain acyl-[acyl-carrier protein]. Long-chain acyl-[acyl-carrier protein] + NAD+ <=> Long-chain trans-2-enoyl-[acyl-carrier protein] + NADH + H+ (R13261, EC 1.3.1.118). Catalysed by meromycolic acid enoyl-[acyl-carrier protein] reductase: CRH09_09465, CRH09_21610.
8. From the product of step 2: Very-long-chain acyl-[acyl-carrier protein] + Malonyl-[acyl-carrier protein] => Very-long-chain 3-oxoacyl-[acyl-carrier protein]. Very-long-chain acyl-[acyl-carrier protein] + Malonyl-[acyl-carrier protein] <=> Very-long-chain 3-oxoacyl-[acyl-carrier protein] + CO2 + Acyl-carrier protein (R13262, EC 2.3.1.293). Catalysed by meromycolic acid 3-oxoacyl-[acyl-carrier protein] synthase I: CRH09_07575, CRH09_11630, CRH09_18150.
9. Very-long-chain 3-oxoacyl-[acyl-carrier protein] => Very-long-chain (3R)-3-hydroxyacyl-[acyl-carrier protein]. Very-long-chain (3R)-3-hydroxyacyl-[acyl-carrier protein] + NADP+ <=> Very-long-chain 3-oxoacyl-[acyl-carrier protein] + NADPH + H+ (R13263, EC 1.1.1.-). Catalysed by meromycolic acid 3-oxoacyl-[acyl-carrier protein] reductase: CRH09_09460, CRH09_21615.
10. Very-long-chain (3R)-3-hydroxyacyl-[acyl-carrier protein] => Very-long-chain trans-2-enoyl-[acyl-carrier protein]. Very-long-chain (3R)-3-hydroxyacyl-[acyl-carrier protein] <=> Very-long-chain trans-2-enoyl-[acyl-carrier protein] + H2O (R13264, EC 4.2.1.-). Catalysed by meromycolic acid (3R)-3-hydroxyacyl-[acyl-carrier protein] dehydratase HadAB: CRH09_36620.
11. Very-long-chain trans-2-enoyl-[acyl-carrier protein] => Very-long-chain acyl-[acyl-carrier protein]. Very-long-chain acyl-[acyl-carrier protein] + NAD+ <=> Very-long-chain trans-2-enoyl-[acyl-carrier protein] + NADH + H+ (R13265, EC 1.3.1.118). Catalysed by meromycolic acid enoyl-[acyl-carrier protein] reductase: CRH09_09465, CRH09_21610.
12. From the product of step 2: Ultra-long-chain mono-unsaturated acyl-[acyl-carrier protein] + Malonyl-[acyl-carrier protein] => Ultra-long-chain mono-unsaturated 3-oxo-fatty acyl-[acyl-carrier protein]. Ultra-long-chain mono-unsaturated acyl-[acyl-carrier protein] + Malonyl-[acyl-carrier protein] <=> Ultra-long-chain mono-unsaturated 3-oxo-fatty acyl-[acyl-carrier protein] + CO2 + Acyl-carrier protein (R13266, EC 2.3.1.293). Catalysed by meromycolic acid 3-oxoacyl-[acyl-carrier protein] synthase I: CRH09_07575, CRH09_11630, CRH09_18150.
13. Ultra-long-chain mono-unsaturated 3-oxo-fatty acyl-[acyl-carrier protein] => Ultra-long-chain mono-unsaturated (3R)-3-hydroxyacyl-[acyl-carrier protein]. Ultra-long-chain mono-unsaturated (3R)-3-hydroxyacyl-[acyl-carrier protein] + NADP+ <=> Ultra-long-chain mono-unsaturated 3-oxo-fatty acyl-[acyl-carrier protein] + NADPH + H+ (R13267, EC 1.1.1.-). Catalysed by meromycolic acid 3-oxoacyl-[acyl-carrier protein] reductase: CRH09_09460, CRH09_21615.
14. Ultra-long-chain mono-unsaturated (3R)-3-hydroxyacyl-[acyl-carrier protein] => Ultra-long-chain mono-unsaturated trans-2-enoyl-[acyl-carrier protein]. Ultra-long-chain mono-unsaturated (3R)-3-hydroxyacyl-[acyl-carrier protein] <=> Ultra-long-chain mono-unsaturated trans-2-enoyl-[acyl-carrier protein] + H2O (R13268, EC 4.2.1.-). Catalysed by meromycolic acid (3R)-3-hydroxyacyl-[acyl-carrier protein] dehydratase HadAB: CRH09_36620.
15. Ultra-long-chain mono-unsaturated trans-2-enoyl-[acyl-carrier protein] => Ultra-long-chain mono-unsaturated acyl-[acyl-carrier protein]. Ultra-long-chain mono-unsaturated acyl-[acyl-carrier protein] + NAD+ <=> Ultra-long-chain mono-unsaturated trans-2-enoyl-[acyl-carrier protein] + NADH + H+ (R13269, EC 1.3.1.118). Catalysed by meromycolic acid enoyl-[acyl-carrier protein] reductase: CRH09_09465, CRH09_21610.

Meromycolic acid biosynthesis, initiation and elongation FAS II (KasA and KasB) (module M00886, partly present):
1. Acetyl-CoA => Malonyl-CoA. Reaction R00742 (CRH09_06545, CRH09_11625), as in step 1 of module M00885.
2. Malonyl-CoA + Acyl-carrier protein => Malonyl-[acyl-carrier protein]. Reaction R01626 (CRH09_11640, CRH09_08550), as in step 2 of module M00885.
3. Long-chain acyl-CoA + Malonyl-[acyl-carrier protein] => Long-chain 3-oxoacyl-[acyl-carrier protein]. Reaction R13257 (CRH09_37520, CRH09_38000), as in step 3 of module M00885.
4. From the product of step 2: Long-chain acyl-[acyl-carrier protein] + Malonyl-[acyl-carrier protein] => Long-chain 3-oxoacyl-[acyl-carrier protein]. Reaction R13258 (CRH09_07575, CRH09_11630, CRH09_18150), as in step 4 of module M00885.
5. Long-chain 3-oxoacyl-[acyl-carrier protein] => Long-chain (3R)-3-hydroxyacyl-[acyl-carrier protein]. Reaction R13259 (CRH09_09460, CRH09_21615), as in step 5 of module M00885.
6. Long-chain (3R)-3-hydroxyacyl-[acyl-carrier protein] => Long-chain trans-2-enoyl-[acyl-carrier protein]. Reaction R13260 (CRH09_36620), as in step 6 of module M00885.
7. Long-chain trans-2-enoyl-[acyl-carrier protein] => Long-chain acyl-[acyl-carrier protein]. Reaction R13261 (CRH09_09465, CRH09_21610), as in step 7 of module M00885.
8. From the product of step 2: Very-long-chain acyl-[acyl-carrier protein] + Malonyl-[acyl-carrier protein] => Very-long-chain 3-oxoacyl-[acyl-carrier protein]. Reaction R13262 (CRH09_07575, CRH09_11630, CRH09_18150), as in step 8 of module M00885.
9. Very-long-chain 3-oxoacyl-[acyl-carrier protein] => Very-long-chain (3R)-3-hydroxyacyl-[acyl-carrier protein]. Reaction R13263 (CRH09_09460, CRH09_21615), as in step 9 of module M00885.
10. Very-long-chain (3R)-3-hydroxyacyl-[acyl-carrier protein] => Very-long-chain trans-2-enoyl-[acyl-carrier protein]. Reaction R13264 (CRH09_36620), as in step 10 of module M00885.
11. Very-long-chain trans-2-enoyl-[acyl-carrier protein] => Very-long-chain acyl-[acyl-carrier protein]. Reaction R13265 (CRH09_09465, CRH09_21610), as in step 11 of module M00885.
12. From the product of step 2: Ultra-long-chain mono-unsaturated acyl-[acyl-carrier protein] + Malonyl-[acyl-carrier protein] => Ultra-long-chain mono-unsaturated 3-oxo-fatty acyl-[acyl-carrier protein]. Reaction R13266 (CRH09_07575, CRH09_11630, CRH09_18150), as in step 12 of module M00885.
13. Ultra-long-chain mono-unsaturated 3-oxo-fatty acyl-[acyl-carrier protein] => Ultra-long-chain mono-unsaturated (3R)-3-hydroxyacyl-[acyl-carrier protein]. Reaction R13267 (CRH09_09460, CRH09_21615), as in step 13 of module M00885.
14. Ultra-long-chain mono-unsaturated (3R)-3-hydroxyacyl-[acyl-carrier protein] => Ultra-long-chain mono-unsaturated trans-2-enoyl-[acyl-carrier protein]. Reaction R13268 (CRH09_36620), as in step 14 of module M00885.
15. Ultra-long-chain mono-unsaturated trans-2-enoyl-[acyl-carrier protein] => Ultra-long-chain mono-unsaturated acyl-[acyl-carrier protein]. Reaction R13269 (CRH09_09465, CRH09_21610), as in step 15 of module M00885.
16. From the product of step 2: Ultra-long-chain di-unsaturated acyl-[acyl-carrier protein] + Malonyl-[acyl-carrier protein] => Ultra-long-chain di-unsaturated 3-oxo-fatty acyl-[acyl-carrier protein]. Reaction R13270. No gene is listed for this step.
17. Ultra-long-chain di-unsaturated 3-oxo-fatty acyl-[acyl-carrier protein] => Ultra-long-chain di-unsaturated (3R)-3-hydroxyacyl-[acyl-carrier protein]. Ultra-long-chain di-unsaturated (3R)-3-hydroxyacyl-[acyl-carrier protein] + NADP+ <=> Ultra-long-chain di-unsaturated 3-oxo-fatty acyl-[acyl-carrier protein] + NADPH + H+ (R13271, EC 1.1.1.-). Catalysed by meromycolic acid 3-oxoacyl-[acyl-carrier protein] reductase: CRH09_09460, CRH09_21615.
18. Ultra-long-chain di-unsaturated (3R)-3-hydroxyacyl-[acyl-carrier protein] => Ultra-long-chain di-unsaturated trans-2-enoyl-[acyl-carrier protein]. Reaction R13272. No gene is listed for this step.
19. Ultra-long-chain di-unsaturated trans-2-enoyl-[acyl-carrier protein] => Ultra-long-chain di-unsaturated acyl-[acyl-carrier protein]. Ultra-long-chain di-unsaturated acyl-[acyl-carrier protein] + NAD+ <=> Ultra-long-chain di-unsaturated trans-2-enoyl-[acyl-carrier protein] + NADH + H+ (R13273, EC 1.3.1.118). Catalysed by meromycolic acid enoyl-[acyl-carrier protein] reductase: CRH09_09465, CRH09_21610.

Mycolic acid biosynthesis, meromycolic acid + alpha-carboxyacyl-CoA + trehalose => TMM => TDM/mAGP/GMM (module M00887, partly present):
1. Very-long-chain acyl-CoA => Very-long-chain alpha-carboxyacyl-CoA. ATP + Very-long-chain acyl-CoA + HCO3- <=> ADP + Orthophosphate + Very-long-chain alpha-carboxyacyl-CoA (R13256, EC 6.4.1.-). Catalysed by acetyl-CoA/propionyl-CoA/long-chain acyl-CoA carboxylase, biotin carboxylase, biotin carboxyl carrier protein: CRH09_06545; long-chain acyl-CoA carboxylase carboxyl transferase subunit: CRH09_00840; propionyl-CoA/long-chain acyl-CoA carboxylase carboxyl transferase subunit: CRH09_06520.
2. New starting compound: Meromycolic acid => Meromycoloyl-[acp Pks13]. ATP + Meromycolic acid + Acyl-carrier protein <=> AMP + Diphosphate + Meromycoloyl-[acp Pks13] (R13274, EC 6.2.1.-). Catalysed by fatty acyl-AMP ligase FadD32: CRH09_00830, CRH09_07580.
3. Meromycoloyl-[acp Pks13] + Very-long-chain alpha-carboxyacyl-CoA + alpha,alpha-Trehalose => Trehalose mycolic-beta-ketoester. Meromycoloyl-[acp] + Very-long-chain alpha-carboxyacyl-CoA + alpha,alpha-Trehalose <=> Trehalose mycolic-beta-ketoester + CoA + CO2 + Acyl-carrier protein (R13275). Catalysed by polyketide synthase 13: CRH09_00835.
4. Trehalose mycolic-beta-ketoester => Trehalose monomycolate. Trehalose monomycolate + NADP+ <=> Trehalose mycolic-beta-ketoester + NADPH + H+ (R13276). Catalysed by mycolic acid reductase: CRH09_09180.
5. Trehalose monomycolate => Trehalose dimycolate. 2 Trehalose monomycolate <=> alpha,alpha-Trehalose + Trehalose dimycolate (R13277, EC 2.3.1.122). Catalysed by diacylglycerol O-acyltransferase / trehalose O-mycolyltransferase / mycolyltransferase Ag85: CRH09_00790, CRH09_00795, CRH09_00800, CRH09_00805, CRH09_14050, CRH09_21590.
6. From the product of step 4: Trehalose monomycolate => mAGP. Trehalose monomycolate + AGP <=> alpha,alpha-Trehalose + mAGP (R13278, EC 2.3.1.-). Catalysed by diacylglycerol O-acyltransferase / trehalose O-mycolyltransferase / mycolyltransferase Ag85: CRH09_00790, CRH09_00795, CRH09_00800, CRH09_00805, CRH09_14050, CRH09_21590.
7. From the product of step 4: Trehalose monomycolate + D-Glucose => Glucose monomycolate. Trehalose monomycolate + D-Glucose <=> alpha,alpha-Trehalose + Glucose monomycolate (R13280, EC 2.3.1.-). Catalysed by diacylglycerol O-acyltransferase / trehalose O-mycolyltransferase / mycolyltransferase Ag85: CRH09_00790, CRH09_00795, CRH09_00800, CRH09_00805, CRH09_14050, CRH09_21590.

Further reactions:
- Apo-[acyl-carrier protein] => Acyl-carrier protein. CoA + Apo-[acyl-carrier protein] <=> Adenosine 3',5'-bisphosphate + Acyl-carrier protein (R01625, EC 2.7.8.7). Catalysed by holo-[acyl-carrier protein] synthase: CRH09_08555; enterobactin synthetase component D / holo-[acyl-carrier protein] synthase: CRH09_25945.

Other genes on the map:
- CRH09_03940: acyl-ACP desaturase [K03921; EC 1.14.19.2, 1.14.19.11, 1.14.19.26]
- CRH09_06570: acyl-ACP desaturase [K03921; EC 1.14.19.2, 1.14.19.11, 1.14.19.26]
- CRH09_07570: acyl-ACP desaturase [K03921; EC 1.14.19.2, 1.14.19.11, 1.14.19.26]
- CRH09_15870: acyl-ACP desaturase [K03921; EC 1.14.19.2, 1.14.19.11, 1.14.19.26]
- CRH09_33845: fatty acid desaturase [K03921; EC 1.14.19.2, 1.14.19.11, 1.14.19.26]

Compounds on the reference map, across all species:
Acetyl-CoA; D-Glucose; Malonyl-CoA; Acyl-carrier protein; alpha,alpha-Trehalose; Malonyl-[acyl-carrier protein]; Long-chain acyl-CoA; Apo-[acyl-carrier protein]; Long-chain acyl-[acyl-carrier protein]; Very-long-chain acyl-CoA; Glucose monomycolate; Very-long-chain alpha-carboxyacyl-CoA; Long-chain 3-oxoacyl-[acyl-carrier protein]; Long-chain (3R)-3-hydroxyacyl-[acyl-carrier protein]; Long-chain trans-2-enoyl-[acyl-carrier protein]; Very-long-chain acyl-[acyl-carrier protein]; Very-long-chain 3-oxoacyl-[acyl-carrier protein]; Very-long-chain (3R)-3-hydroxyacyl-[acyl-carrier protein]; Very-long-chain trans-2-enoyl-[acyl-carrier protein]; Ultra-long-chain mono-unsaturated acyl-[acyl-carrier protein]; Ultra-long-chain mono-unsaturated 3-oxo-fatty acyl-[acyl-carrier protein]; Ultra-long-chain mono-unsaturated (3R)-3-hydroxyacyl-[acyl-carrier protein]; Ultra-long-chain mono-unsaturated trans-2-enoyl-[acyl-carrier protein]; Ultra-long-chain di-unsaturated acyl-[acyl-carrier protein]; Ultra-long-chain di-unsaturated 3-oxo-fatty acyl-[acyl-carrier protein]; Ultra-long-chain di-unsaturated (3R)-3-hydroxyacyl-[acyl-carrier protein]; Ultra-long-chain di-unsaturated trans-2-enoyl-[acyl-carrier protein]; Meromycolic acid; Meromycoloyl-[acp Pks13]; Trehalose mycolic-beta-ketoester; Trehalose monomycolate; Trehalose dimycolate; Mycolic acid; mAGP

Modules complete in this genome:
- Meromycolic acid biosynthesis, initiation and elongation FAS II (KasA) (M00885)

Related pathways:
- Fatty acid biosynthesis; Starch and sucrose metabolism; Arabinogalactan biosynthesis - Mycobacterium
